Organism: Zea mays
Source: MapMan bin assignment (MapMan store resource 537)

Genes assigned to this bin (2):
- LOC100502246 (uncharacterized LOC100502246)
- LOC103629005 (pre-mRNA-splicing factor SLU7)

MapMan bin: RNA processing > pre-RNA splicing > spliceosome-associated non-snRNP factor activities > splicing factor (SLU7)
Identifier: 16.1.4.10
Parent bin: RNA processing > pre-RNA splicing > spliceosome-associated non-snRNP factor activities
